# Serratia marcescens WW4

Carbohydrate-active enzymes of this genome, by CAZy family (locus or protein name [GenBank protein]).
Taxonomy ID: 435998
Lineage: cellular organisms; Bacteria; Pseudomonadati; Pseudomonadota; Gammaproteobacteria; Enterobacterales; Yersiniaceae; Serratia; Serratia marcescens
Glycoside Hydrolases (GH) in 48 proteins; GlycosylTransferases (GT) in 46 proteins; Carbohydrate Esterases (CE) in 3 proteins; Carbohydrate-Binding Modules (CBM) in 11 proteins

GH1
  SMWW4_v1c08200 [AGE16625.1]
  SMWW4_v1c05100 (AscB) [AGE16317.1]
  SMWW4_v1c01350 (BglB) [AGE15943.1]
  SMWW4_v1c24940 (BglA) [AGE18291.1]
GH2
  SMWW4_v1c19850 (EbgA) [AGE17786.1]
  SMWW4_v1c32210 [AGE19015.1]
GH3
  SMWW4_v1c18840 (NagZ) [AGE17685.1]
  SMWW4_v1c22960 [AGE18097.1]
  SMWW4_v1c13490 (BglX) [AGE17153.1]
GH4
  SMWW4_v1c20270 [AGE17828.1]
  SMWW4_v1c45460 (ChbF) [AGE20333.1]
GH8
  SMWW4_v1c01600 (BcsZ) [AGE15967.1]
GH13
  SMWW4_v1c04740 (TreC) [AGE16281.1]
  SMWW4_v1c13680 (AmyA) [AGE17172.1]
  SMWW4_v1c00460 (MalS) [AGE15854.1]
GH18
  SMWW4_v1c01470 [AGE15954.1]
  SMWW4_v1c27380 [AGE18533.1]
GH18+CBM12
  SMWW4_v1c11910 [AGE16995.1]
GH18+CBM5
  SMWW4_v1c35890 [AGE19379.1]
GH20
  SMWW4_v1c12000 [AGE17004.1]
  SMWW4_v1c04780 [AGE16285.1]
GH23
  SMWW4_v1c06670 (SlT) [AGE16474.1]
  SMWW4_v1c21600 [AGE17961.1]
  SMWW4_v1c41470 (MltC) [AGE19934.1]
  SMWW4_v1c41820 [AGE19969.1]
  SMWW4_v1c19480 [AGE17749.1]
  SMWW4_v1c37560 (MltF) [AGE19543.1]
GH23+CBM50+CBM50
  SMWW4_v1c08560 (MltD) [AGE16661.1]
GH24
  SMWW4_v1c08410 [AGE16646.1]
  SMWW4_v1c19270 (RrrD) [AGE17728.1]
  SMWW4_v1c30170 [AGE18811.1]
  SMWW4_v1c42410 [AGE20028.1]
GH31
  SMWW4_v1c37070 [AGE19494.1]
GH32
  SMWW4_v1c21010 [AGE17902.1]
  SMWW4_v1c41710 [AGE19958.1]
GH63
  SMWW4_v1c19820 (YgjK) [AGE17783.1]
GH73
  SMWW4_v1c29660 (FlgJ) [AGE18760.1]
GH77
  SMWW4_v1c45870 (MalQ) [AGE20374.1]
GH102
  SMWW4_v1c39310 (MltA) [AGE19718.1]
GH103
  SMWW4_v1c27670 [AGE18562.1]
  SMWW4_v1c35110 (MltB) [AGE19301.1]
GH123
  SMWW4_v1c25510 [AGE18348.1]
GH186
  SMWW4_v1c18160 (OpgG) [AGE17620.1]
GHnc
  SMWW4_v1c18690 (YceG) [AGE17670.1]
GT1
  SMWW4_v1c06970 [AGE16504.1]
GT2
  SMWW4_v1c21840 (ArnC) [AGE17985.1]
  SMWW4_v1c28880 [AGE18682.1]
  SMWW4_v1c35140 (PgaC) [AGE19304.1]
  SMWW4_v1c28900 [AGE18684.1]
  SMWW4_v1c47690 [AGE20556.1]
  SMWW4_v1c01580 (BcsA) [AGE15965.1]
  SMWW4_v1c18170 (OpgH) [AGE17621.1]
  SMWW4_v1c28250 (YibD) [AGE18620.1]
  SMWW4_v1c32850 [AGE19079.1]
  SMWW4_v1c47610 [AGE20548.1]
GT4
  SMWW4_v1c47650 (RfaG) [AGE20552.1]
  SMWW4_v1c15890 (WbpY) [AGE17393.1]
  SMWW4_v1c15710 [AGE17375.1]
  SMWW4_v1c15720 [AGE17376.1]
  SMWW4_v1c28890 [AGE18683.1]
  SMWW4_v1c47590 [AGE20546.1]
  SMWW4_v1c47660 [AGE20553.1]
  SMWW4_v1c15690 [AGE17373.1]
  SMWW4_v1c15900 (fragment) [AGE17394.1]
GT4+GT4+GT4
  SMWW4_v1c15880 [AGE17392.1]
GT5
  SMWW4_v1c45950 (GlgA) [AGE20382.1]
GT9
  SMWW4_v1c47570 (RfaF) [AGE20544.1]
  SMWW4_v1c47620 [AGE20549.1]
  SMWW4_v1c47670 [AGE20554.1]
  SMWW4_v1c47580 (RfaC) [AGE20545.1]
  SMWW4_v1c47640 (RfaQ) [AGE20551.1]
GT19
  SMWW4_v1c38960 (LpxB) [AGE19683.1]
GT20
  SMWW4_v1c05220 (fragment) [AGE16329.1]
GT26
  SMWW4_v1c01820 (RffM) [AGE15989.1]
GT28
  SMWW4_v1c07470 (MurG) [AGE16554.1]
GT30
  SMWW4_v1c47680 (WaaA) [AGE20555.1]
GT35
  SMWW4_v1c45940 [AGE20381.1]
  SMWW4_v1c45880 [AGE20375.1]
GT51
  SMWW4_v1c43020 (MtgA) [AGE20089.1]
  SMWW4_v1c45650 (MrcA) [AGE20352.1]
  SMWW4_v1c40900 (MrcB) [AGE19877.1]
  SMWW4_v1c39160 [AGE19703.1]
GT56
  SMWW4_v1c01800 (RffT) [AGE15987.1]
  SMWW4_v1c05150 [AGE16322.1]
GT83
  SMWW4_v1c21870 (ArnT) [AGE17988.1]
GT119
  SMWW4_v1c07460 (FtsW) [AGE16553.1]
  SMWW4_v1c11680 (MrdB) [AGE16972.1]
GT120
  SMWW4_v1c01810 (WzyE) [AGE15988.1]
GT121
  SMWW4_v1c47600 (RfaL) [AGE20547.1]
  SMWW4_v1c43640 [AGE20151.1]
CE4+GH153
  SMWW4_v1c35150 (PgaB) [AGE19305.1]
CE9
  SMWW4_v1c11940 (NagA) [AGE16998.1]
CE11
  SMWW4_v1c07530 (LpxC) [AGE16560.1]
CBM34+GH13
  SMWW4_v1c10040 (MalZ) [AGE16808.1]
CBM48+GH13
  SMWW4_v1c45970 (GlgX) [AGE20384.1]
  SMWW4_v1c45980 (GlgB) [AGE20385.1]
CBM50
  SMWW4_v1c28540 [AGE18649.1]
  SMWW4_v1c27860 (YebA) [AGE18581.1]
  SMWW4_v1c08100 (NlpD) [AGE16617.1]
  SMWW4_v1c39840 (YgeR) [AGE19771.1]
CBM50+CBM50
  SMWW4_v1c03700 [AGE16177.1]